Glycerol degradation via glycerol kinase pathway in Microlunatus phosphovorus NM-1

Class: Polyol metabolism. Proteins placed by automatic annotation (unreviewed entries).

Sub-pathway: sn-glycerol 3-phosphate from glycerol
Step 1 of 1: glycerol kinase (EC 2.7.1.30). Genes: glpK (MLP_22210, F5XEL9), glpK (MLP_40990, F5XRQ0)
  glycerol + ATP = sn-glycerol 3-phosphate + ADP + H(+) [RHEA:21644]
